Cell wall organisation > cell wall proteins > hydroxyproline-rich glycoprotein activities > extensin activities > extensin glycosylation > extensin serine O-alpha-galactosyltransferase
Miscanthus sinensis, MapMan bin assignment (PLAZA 5.0)

Identifier: 21.4.1.3.3.1
Parent bin: Cell wall organisation > cell wall proteins > hydroxyproline-rich glycoprotein activities > extensin activities > extensin glycosylation

Genes assigned to this bin (2):
- Misin05G354000
- Misin06G361600
